Organism: Physcomitrium patens
Source: MapMan bin assignment (MapMan store resource 542)

Genes assigned to this bin (1):
- q6yxk0|atpi_phypa

MapMan bin: Photosynthesis > photophosphorylation > ATP synthase complex > membrane CF0 subcomplex > subunit a
Identifier: 1.1.9.1.1
Parent bin: Photosynthesis > photophosphorylation > ATP synthase complex > membrane CF0 subcomplex
